Tahibacter amnicola W38

Carbohydrate-active enzymes of this genome, by CAZy family (locus or protein name [GenBank protein]).
Taxonomy ID: 2976241
Lineage: cellular organisms; Bacteria; Pseudomonadati; Pseudomonadota; Gammaproteobacteria; Lysobacterales; Rhodanobacteraceae; Tahibacter
Glycoside Hydrolases (GH) in 28 proteins; GlycosylTransferases (GT) in 57 proteins; Polysaccharide Lyases (PL) in 7 proteins; Carbohydrate Esterases (CE) in 3 proteins; Auxiliary Activitys (AA) in 1 proteins; Carbohydrate-Binding Modules (CBM) in 14 proteins

GH2
  N4264_12575 [UXI70430.1]
GH3
  N4264_08585 (NagZ) [UXI69672.1]
GH8
  N4264_13465 [UXI70603.1]
GH9
  N4264_11655 [UXI70256.1]
GH13
  N4264_00240 [UXI68117.1]
  N4264_00260 [UXI70764.1]
  N4264_00225 [UXI68114.1]
GH17+GT2
  N4264_21120 [UXI67215.1]
GH18
  N4264_17545 [UXI66543.1]
  N4264_17535 [UXI66541.1]
GH20
  N4264_04820 [UXI68979.1]
GH23
  N4264_07535 [UXI69493.1]
  N4264_00795 [UXI68223.1]
GH23+CBM50
  N4264_19775 [UXI66969.1]
  N4264_08285 [UXI69619.1]
GH24
  N4264_15465 (fragment) [UXI66146.1]
GH25
  N4264_19135 [UXI66851.1]
GH47
  N4264_12605 [UXI70435.1]
GH64
  N4264_12755 [UXI70464.1]
GH92
  N4264_12580 [UXI70675.1]
GH103
  N4264_25275 (MltB) [UXI67999.1]
GH109
  N4264_19385 [UXI66900.1]
GHnc
  N4264_08475 (MltG) [UXI69651.1]
  N4264_25270 [UXI67998.1]
GT1
  N4264_20585 [UXI67118.1]
  N4264_04985 [UXI69012.1]
GT2
  N4264_05015 [UXI69018.1]
  N4264_18055 [UXI66642.1]
  N4264_22735 [UXI67522.1]
  N4264_18360 [UXI66700.1]
  N4264_16460 [UXI66339.1]
  N4264_22690 [UXI67513.1]
  N4264_23795 [UXI67721.1]
  N4264_23675 [UXI67702.1]
  N4264_20600 [UXI67121.1]
  N4264_23220 [UXI67616.1]
  N4264_24265 [UXI67811.1]
  N4264_19660 [UXI66950.1]
  N4264_24070 [UXI67773.1]
  N4264_25050 [UXI67956.1]
  N4264_02165 [UXI68480.1]
  N4264_20680 [UXI67136.1]
  N4264_03340 [UXI68700.1]
  N4264_16705 [UXI66386.1]
GT2+GT2
  N4264_06080 [UXI69213.1]
GT2+GT4
  N4264_25055 [UXI67957.1]
  N4264_08720 [UXI69698.1]
GT4
  N4264_23670 [UXI67701.1]
  N4264_16730 [UXI66390.1]
  N4264_16680 [UXI66381.1]
  N4264_16450 [UXI66337.1]
  N4264_25090 (fragment) [UXI67964.1]
  N4264_16440 [UXI66335.1]
  N4264_16735 (fragment) [UXI66391.1]
  N4264_05005 [UXI69016.1]
  N4264_13330 (fragment) [UXI70578.1]
  N4264_25095 [UXI67965.1]
  N4264_16710 [UXI70700.1]
  N4264_07990 [UXI69571.1]
  N4264_16455 [UXI66338.1]
GT4+GT2
  N4264_25040 [UXI67954.1]
GT8
  N4264_10840 [UXI70095.1]
GT19
  N4264_18910 (LpxB) [UXI66806.1]
GT20
  N4264_17485 (OtsA) [UXI66532.1]
GT28
  N4264_23750 (MurG) [UXI67715.1]
  N4264_24340 [UXI67825.1]
GT51
  N4264_24645 [UXI67882.1]
  N4264_23340 (PbpC) [UXI67640.1]
  N4264_20395 (PbpC) [UXI70724.1]
  N4264_23225 (MtgA) [UXI67617.1]
  N4264_22730 (MrcB) [UXI67521.1]
GT84+GH189+GH94
  N4264_15395 [UXI66132.1]
GT119
  N4264_25290 (RodA) [UXI70761.1]
  N4264_23755 (FtsW) [UXI67716.1]
GT121
  N4264_05010 [UXI69017.1]
GTnc
  N4264_21895 [UXI67361.1]
  N4264_25085 (fragment) [UXI67963.1]
PL1
  N4264_06435 [UXI69282.1]
  N4264_23150 [UXI67602.1]
PL12
  N4264_16685 [UXI66382.1]
PLnc
  N4264_09435 [UXI69827.1]
  N4264_11750 [UXI70273.1]
  N4264_13260 [UXI70564.1]
  N4264_16215 [UXI66292.1]
CE4
  N4264_03235 (PuuE) [UXI68680.1]
CE9
  N4264_04765 (NagA) [UXI68968.1]
CE11
  N4264_23720 (LpxC) [UXI67710.1]
AA10+CBM73
  N4264_03870 [UXI68802.1]
CBM2
  N4264_17540 [UXI66542.1]
CBM8
  N4264_03550 [UXI68740.1]
  N4264_10940 [UXI70115.1]
CBM8+GH44
  N4264_06950 [UXI69380.1]
  N4264_10945 [UXI70116.1]
CBM32
  N4264_11840 [UXI70291.1]
CBM32+CBM32
  N4264_11755 [UXI70274.1]
CBM50
  N4264_14245 (LysM) [UXI65917.1]
  N4264_24300 [UXI67818.1]
  N4264_08810 [UXI69716.1]
  N4264_19410 [UXI66905.1]